Ribosome 30S subunit in Jiella pelagia HL-NP1

Genome GCF_026898155.1 (Alphaproteobacteria); 19 of 21 orthologous groups present.

- RpsA, Ribosomal protein S1 (COG0539): OH818_RS07465 (WP_268882423.1, 567 aa)
- RpsB, Ribosomal protein S2 (COG0052): OH818_RS17195 (WP_268879753.1, 276 aa)
- RpsC, Ribosomal protein S3 (COG0092): OH818_RS20240 (WP_268880248.1, 239 aa)
- RpsD, Ribosomal protein S4 or related protein (COG0522): OH818_RS22460 (WP_268880594.1, 205 aa)
- RpsE, Ribosomal protein S5 (COG0098): OH818_RS20295 (WP_268880257.1, 194 aa)
- RpsF, Ribosomal protein S6 (COG0360): OH818_RS17940 (WP_268879865.1, 151 aa)
- RpsG, Ribosomal protein S7 (COG0049): OH818_RS20190 (WP_163465209.1, 156 aa)
- RpsH, Ribosomal protein S8 (COG0096): OH818_RS20280 (WP_268880254.1, 132 aa)
- RpsI, Ribosomal protein S9 (COG0103): OH818_RS22655 (WP_268880630.1, 160 aa)
- RpsJ, Ribosomal protein S10 (COG0051): OH818_RS20205 (WP_006205468.1, 102 aa)
- RpsK, Ribosomal protein S11 (COG0100): OH818_RS27245 (WP_268881307.1, 129 aa)
- RpsN, Ribosomal protein S14 (COG0199): OH818_RS20275 (WP_268880253.1, 101 aa)
- RpsO, Ribosomal protein S15P/S13E (COG0184): OH818_RS14025 (WP_163462185.1, 89 aa)
- RpsP, Ribosomal protein S16 (COG0228): OH818_RS13405 (WP_268883424.1, 134 aa)
- RpsQ, Ribosomal protein S17 (COG0186): OH818_RS20255 (WP_268880250.1, 85 aa)
- RpsR, Ribosomal protein S18 (COG0238): OH818_RS17935 (WP_163464005.1, 82 aa)
- RpsS, Ribosomal protein S19 (COG0185): OH818_RS20230 (WP_163461343.1, 92 aa)
- RpsT, Ribosomal protein S20 (COG0268): OH818_RS16180 (WP_268879584.1, 89 aa)
- RpsU, Ribosomal protein S21 (COG0828): OH818_RS09095 (WP_268882708.1, 76 aa), OH818_RS17375 (WP_163462422.1, 77 aa)
Not found in this genome: RpsL (COG0048), RpsM (COG0099)
